A KEGG organism pathway
Organism: Dyella japonica (Prokaryotes > Bacteria > other Gammaproteobacteria > Dyella)
Derived from the reference map by orthology, which does not show that the pathway is active here.

[Reaction sequence 1]
1) 5-Phospho-alpha-D-ribose 1-diphosphate <=> 1-(5-Phospho-D-ribosyl)-ATP. 1-(5-Phospho-D-ribosyl)-ATP + Diphosphate <=> ATP + 5-Phospho-alpha-D-ribose 1-diphosphate (R01071, EC 2.4.2.17). Catalysed by ATP phosphoribosyltransferase: HY57_15055.
2) 1-(5-Phospho-D-ribosyl)-ATP => Phosphoribosyl-AMP. 1-(5-Phospho-D-ribosyl)-ATP + H2O <=> Phosphoribosyl-AMP + Diphosphate (R04035, EC 3.6.1.31). Catalysed by phosphoribosyl-AMP cyclohydrolase / phosphoribosyl-ATP pyrophosphohydrolase: HY57_15020.
3) Phosphoribosyl-AMP => 5-(5-Phospho-D-ribosylaminoformimino)-1-(5-phosphoribosyl)-imidazole-4-carboxamide. Phosphoribosyl-AMP + H2O <=> 5-(5-Phospho-D-ribosylaminoformimino)-1-(5-phosphoribosyl)-imidazole-4-carboxamide (R04037, EC 3.5.4.19). Catalysed by phosphoribosyl-AMP cyclohydrolase / phosphoribosyl-ATP pyrophosphohydrolase: HY57_15020.
4) 5-(5-Phospho-D-ribosylaminoformimino)-1-(5-phosphoribosyl)-imidazole-4-carboxamide <=> N-(5'-Phospho-D-1'-ribulosylformimino)-5-amino-1-(5''-phospho-D-ribosyl)-4-imidazolecarboxamide (R04640, EC 5.3.1.16). Catalysed by phosphoribosylformimino-5-aminoimidazole carboxamide ribotide isomerase: HY57_15030.
5) N-(5'-Phospho-D-1'-ribulosylformimino)-5-amino-1-(5''-phospho-D-ribosyl)-4-imidazolecarboxamide => D-erythro-1-(Imidazol-4-yl)glycerol 3-phosphate. N-(5'-Phospho-D-1'-ribulosylformimino)-5-amino-1-(5''-phospho-D-ribosyl)-4-imidazolecarboxamide + L-Glutamine <=> D-erythro-1-(Imidazol-4-yl)glycerol 3-phosphate + 1-(5'-Phosphoribosyl)-5-amino-4-imidazolecarboxamide + L-Glutamate (R04558, EC 4.3.2.10). Catalysed by imidazole glycerol-phosphate synthase subunit HisF: HY57_15025; imidazole glycerol-phosphate synthase subunit HisH: hisH (HY57_15035).
6) D-erythro-1-(Imidazol-4-yl)glycerol 3-phosphate => 3-(Imidazol-4-yl)-2-oxopropyl phosphate. D-erythro-1-(Imidazol-4-yl)glycerol 3-phosphate <=> 3-(Imidazol-4-yl)-2-oxopropyl phosphate + H2O (R03457, EC 4.2.1.19). Catalysed by imidazoleglycerol-phosphate dehydratase / histidinol-phosphatase: HY57_15040.
7) 3-(Imidazol-4-yl)-2-oxopropyl phosphate <=> L-Histidinol phosphate. L-Histidinol phosphate + 2-Oxoglutarate <=> 3-(Imidazol-4-yl)-2-oxopropyl phosphate + L-Glutamate (R03243, EC 2.6.1.9). Catalysed by histidinol-phosphate aminotransferase: HY57_15045.
8) L-Histidinol phosphate => L-Histidinol. L-Histidinol phosphate + H2O <=> L-Histidinol + Orthophosphate (R03013, EC 3.1.3.15). Catalysed by imidazoleglycerol-phosphate dehydratase / histidinol-phosphatase: HY57_15040; histidinol-phosphatase: HY57_07935.
9) L-Histidinol => L-Histidinal. L-Histidinol + NAD+ <=> L-Histidinal + NADH + H+ (R03012, EC 1.1.1.23). Catalysed by histidinol dehydrogenase: hisD (HY57_15050).
10) L-Histidinal => L-Histidine. L-Histidinal + H2O + NAD+ <=> L-Histidine + NADH + H+ (R01163, EC 1.1.1.23). Catalysed by histidinol dehydrogenase: hisD.

[Reaction sequence 2]
1) L-Histidine => Urocanate. L-Histidine <=> Urocanate + Ammonia (R01168, EC 4.3.1.3). Catalysed by histidine ammonia-lyase: HY57_15080.
2) Urocanate => 4-Imidazolone-5-propanoate. 4-Imidazolone-5-propanoate <=> Urocanate + H2O (R02914, EC 4.2.1.49). Catalysed by urocanate hydratase: HY57_15435.
3) 4-Imidazolone-5-propanoate => N-Formimino-L-glutamate. 4-Imidazolone-5-propanoate + H2O <=> N-Formimino-L-glutamate (R02288, EC 3.5.2.7). Catalysed by imidazolonepropionase: HY57_15535.
4) N-Formimino-L-glutamate => N-Formyl-L-glutamate. N-Formimino-L-glutamate + H2O <=> N-Formyl-L-glutamate + Ammonia (R02286, EC 3.5.3.13). Catalysed by formimidoylglutamate deiminase: HY57_15520.
5) N-Formyl-L-glutamate => L-Glutamate. N-Formyl-L-glutamate + H2O <=> Formate + L-Glutamate (R00525, EC 3.5.1.68). Catalysed by N-formylglutamate deformylase: HY57_09310.

[Further reactions]
L-Glutamate + L-Cysteine => gamma-L-Glutamyl-L-cysteine. ATP + L-Glutamate + L-Cysteine <=> ADP + Orthophosphate + gamma-L-Glutamyl-L-cysteine (R00894, EC 6.3.2.2). Catalysed by glutamate---cysteine ligase: HY57_05325.
L-Histidine => Hercynine. L-Histidine + 3 S-Adenosyl-L-methionine + H+ <=> Hercynine + 3 S-Adenosyl-L-homocysteine (R01169, EC 2.1.1.44). Catalysed by L-histidine Nalpha-methyltransferase: HY57_16475.

The pathway described above: Histidine metabolism - Dyella japonica
KEGG pathway dja00340
Class: Metabolism > Amino acid metabolism

[Modules complete in this genome]
Histidine biosynthesis, PRPP => histidine (M00026)
Histidine degradation, histidine => N-formiminoglutamate => glutamate (M00045)
